# PDYN
Organism: Equus caballus

Receptors in cell-cell communication lists:
ACKR3: listed by ConnectomeDB2025; inferred from the human pair; PMID 32561830
OPRD1: listed by ConnectomeDB2025; inferred from the human pair; PMID 8624732
OPRK1: listed by ConnectomeDB2025; inferred from the human pair; PMID 39009835, 7869844
OPRM1: listed by ConnectomeDB2025; inferred from the human pair; PMID 9689128